Carbapenem biosynthesis - Kosmotoga pacifica
KEGG pathway kpf00332
Organism: Kosmotoga pacifica (Prokaryotes > Bacteria > Thermotogota > Kosmotoga)
Genes are placed on KEGG's reference pathway by orthology. The organism may not use every step.
Class: Metabolism > Biosynthesis of other secondary metabolites

Carbapenems are broad-spectrum beta-lactam antibiotics, which are often considered as the antibiotics of last resort. A naturally occurring carbapenem, thienamycin, was first discovered in Streptomyces cattleya. This diagram shows how a simple carbapenem, carbapenem-3-carboxylate, is synthesized from malonyl-CoA and pyrroline-5-carboxylate. For structurally complex carbapenems, such as thienamycin, olivanic acid, epi-thienamycin and carbapenems of the OA-6129 group, uncertainty remains about the mechanism and timing for the inversion of the C-5 carbapenam bridgehead, the desaturation of the C-2/C-3 bond and the attachment of the C-2 and C-6 side chains.

Reactions:
- L-Glutamate => L-Glutamyl 5-phosphate. ATP + L-Glutamate <=> ADP + L-Glutamyl 5-phosphate (R00239, EC 2.7.2.11). Catalysed by glutamate 5-kinase: IX53_08060.
- L-Glutamyl 5-phosphate => L-Glutamate 5-semialdehyde. L-Glutamate 5-semialdehyde + Orthophosphate + NADP+ <=> L-Glutamyl 5-phosphate + NADPH + H+ (R03313, EC 1.2.1.41). Catalysed by glutamate-5-semialdehyde dehydrogenase: proA (IX53_08065).
